A KEGG organism pathway
Organism: Nostoc carneum (Prokaryotes > Bacteria > Cyanobacteriota > Nostoc)
Projected from a reference pathway through KEGG orthologs, so not all of it need apply to this organism.
Only part of this genome's gene assignments is listed here.

Reactions
  Glycine <=> L-Serine. 5,10-Methylenetetrahydrofolate + Glycine + H2O <=> Tetrahydrofolate + L-Serine (R00945, EC 2.1.2.1). Catalysed by glycine hydroxymethyltransferase: NIES2107_38600.

Name of this pathway: Cyanoamino acid metabolism - Nostoc carneum
KEGG pathway ncw00460
Class: Metabolism > Metabolism of other amino acids
